Siroheme biosynthesis in Nitrospirillum amazonense

Class: Porphyrin-containing compound metabolism. Proteins placed by automatic annotation (unreviewed entries).

Sub-pathway: sirohydrochlorin from precorrin-2
Step 1 of 1: precorrin-2 dehydrogenase (EC 1.3.1.76). Genes: FBZ88_10623 (A0A560G147), FBZ90_10663 (A0A560H7Z5)
  precorrin-2 + NAD(+) = sirohydrochlorin + NADH + 2 H(+) [RHEA:15613]

Not placed at a step:
Other members. Genes: FBZ88_13820 (A0A560EUH8), FBZ88_101378 (A0A560GDL5), FBZ90_108216 (A0A560H4G8), FBZ90_101345 (A0A560HLI1)
